Thiamine diphosphate biosynthesis in Nitrosotalea devaniterrae

Class: Cofactor biosynthesis. Proteins placed by automatic annotation (unreviewed entries).

Sub-pathway: thiamine diphosphate from thiamine phosphate
Step 1 of 1: thiamine-phosphate kinase (EC 2.7.4.16). Genes: thiL (NDEV_1733, A0A128A561)
  thiamine phosphate + ATP = thiamine diphosphate + ADP [RHEA:15913]

Not placed at a step:
Member: sulfide-dependent adenosine diphosphate thiazole synthase (EC 2.4.2.59). Genes: thi4 (NDEV_0758, A0A128A2E2)
  hydrogen sulfide + glycine + NAD(+) = ADP-5-ethyl-4-methylthiazole-2-carboxylate + nicotinamide + 3 H2O + H(+) [RHEA:55704]
